L-arabinose degradation via L-ribulose in Petropleomorpha daqingensis

Class: Carbohydrate degradation. Proteins placed by automatic annotation (unreviewed entries).

Sub-pathway: D-xylulose 5-phosphate from L-arabinose (bacterial route)
Step 1 of 3: L-arabinose isomerase (EC 5.3.1.4). Genes: araA (GGQ55_001970, A0A853CGL4)
  beta-L-arabinopyranose = L-ribulose [RHEA:14821]
